L-serine biosynthesis in Cercocebus atys

Class: Amino-acid biosynthesis. Proteins placed by automatic annotation (unreviewed entries).

Sub-pathway: L-serine from 3-phospho-D-glycerate
Step 1 of 3: phosphoglycerate dehydrogenase (EC 1.1.1.95); 2-oxoglutarate reductase (EC 1.1.1.399); (S)-malate dehydrogenase (NAD(+), oxaloacetate-forming) (EC 1.1.1.37). Genes: ENSCATG00000038103.1 (A0A2K5MXB5)
  (2R)-3-phosphoglycerate + NAD(+) = 3-phosphooxypyruvate + NADH + H(+) [RHEA:12641]
  (R)-2-hydroxyglutarate + NAD(+) = 2-oxoglutarate + NADH + H(+) [RHEA:49612]
  (S)-malate + NAD(+) = oxaloacetate + NADH + H(+) [RHEA:21432]
Step 2 of 3: phosphoserine transaminase (EC 2.6.1.52). Genes: ENSCATG00000029702.1 (A0A2K5LD58), ENSCATG00000030225.1 (A0A2K5LGP5), ENSCATG00000044621.1 (A0A2K5P3G3)
  O-phospho-L-serine + 2-oxoglutarate = 3-phosphooxypyruvate + L-glutamate [RHEA:14329]
Step 3 of 3: phosphoserine phosphatase (EC 3.1.3.3). Genes: ENSCATG00000030617.1 (A0A2K5LJ46)
  O-phospho-L-serine + H2O = L-serine + phosphate [RHEA:21208]
  O-phospho-D-serine + H2O = D-serine + phosphate [RHEA:24873]
